Fatty acid synthesis in Lactobacillus iners ATCC 55195
Subsystem of AGORA2 Lactobacillus iners ATCC 55195, a genome-scale metabolic model of Lactobacillus iners ATCC 55195, version 2.01. It holds 49 reactions.
Reactions are grouped by the subsystem they have in other AGORA2 strains.

- 10-methyl-3-hydroxy-dodecanoyl-ACP → 10-methyl-trans-dodec-2-enoyl-ACP + H2O in the cytoplasm. 10-methyl-3-hydroxy-dodecanoyl-ACP hydro-lyase (EC 4.2.1.59), no gene assigned.
- 10-methyl-trans-dodec-2-enoyl-ACP + H+ + NADPH → 10-methyl-dodecanoyl-ACP + NADP+ in the cytoplasm. 10mtddec2eACP[c][e]:nad[c]P+ oxidoreductase (A-specific) (EC 1.3.1.10), no gene assigned.
- 10-methyl-dodecanoyl-ACP + H+ + Malonyl-[acyl-carrier protein] → 12-methyl-3-oxo-tetra-decanoyl-ACP + acyl carrier protein + CO2 in the cytoplasm. 10-methyl-dodecanoyl-ACPmalonyl-[acyl-carrier-protein] C-acyltransferase (decarboxylating) (EC 2.3.1.41), no gene assigned.
- 12-methyl-3-oxo-tetra-decanoyl-ACP + H+ + NADPH ⇌ 12-methyl-3-hydroxy-tetra-decanoyl-ACP + NADP+ in the cytoplasm. 12-methyl-3-oxo-tetra-decanoyl-ACPNADP+ oxidoreductase (EC 1.1.1.100), no gene assigned.
- 12-methyl-3-hydroxy-tetra-decanoyl-ACP → 12-methyl-trans-tetra-dec-2-enoyl-ACP + H2O in the cytoplasm. 12-methyl-3-hydroxy-tetra-decanoyl-ACP hydro-lyase (EC 4.2.1.59), no gene assigned.
- 12-methyl-trans-tetra-dec-2-enoyl-ACP + H+ + NADH → 12-methyl-tetra-decanoyl-ACP + NAD+ in the cytoplasm. 12-methyl-trans-tetra-dec-2-enoyl-ACPNAD+ oxidoreductase (A-specific) (EC 1.3.1.9), no gene assigned.
- 12-methyl-tetra-decanoyl-ACP + H+ + Malonyl-[acyl-carrier protein] → 14-methyl-3-oxo-hexa-decanoyl-ACP + acyl carrier protein + CO2 in the cytoplasm. 12-methyl-tetra-decanoyl-ACPmalonyl-[acyl-carrier-protein] C-acyltransferase (decarboxylating) (EC 2.3.1.41), no gene assigned.
- 14-methyl-3-oxo-hexa-decanoyl-ACP + H+ + NADPH ⇌ 14-methyl-3-hydroxy-hexa-decanoyl-ACP + NADP+ in the cytoplasm. 14-methyl-3-oxo-hexa-decanoyl-ACPNADP+ oxidoreductase (EC 1.1.1.100), no gene assigned.
- 14-methyl-3-hydroxy-hexa-decanoyl-ACP → 14-methyl-trans-hexa-dec-2-enoyl-ACP + H2O in the cytoplasm. 14-methyl-3-hydroxy-hexa-decanoyl-ACP hydro-lyase (EC 4.2.1.59), no gene assigned.
- 14-methyl-trans-hexa-dec-2-enoyl-ACP + H+ + NADPH → 14-methyl-hexa-decanoyl-ACP + NADP+ in the cytoplasm. 14mtpalm2eACP[c][e]:nad[c]P+ oxidoreductase (A-specific) (EC 1.3.1.10), no gene assigned.
- 7 acyl carrier protein + 7 CO2 + 8 H2O + 16 NADP+ + Octadecanoyl-ACP (n-C18:0ACP) → Acetoacetyl-ACP + 23 H+ + 7 Malonyl-[acyl-carrier protein] + 16 NADPH in the cytoplasm. Fatty acid biosynthesis (n-C18:0), reversed, no gene assigned.
- 11-methyl-dodecanoyl-ACP + H+ + Malonyl-[acyl-carrier protein] → 13-methyl-3-oxo-tetra-decanoyl-ACP + acyl carrier protein + CO2 in the cytoplasm. 11-methyl-dodecanoyl-ACPmalonyl-[acyl-carrier-protein] C-acyltransferase (decarboxylating) (EC 2.3.1.41), no gene assigned.
- 13-methyl-3-oxo-tetra-decanoyl-ACP + H+ + NADPH ⇌ 13-methyl-3-hydroxy-tetra-decanoyl-ACP + NADP+ in the cytoplasm. 13-methyl-3-oxo-tetra-decanoyl-ACPNADP+ oxidoreductase (EC 1.1.1.100), no gene assigned.
- 13-methyl-3-hydroxy-tetra-decanoyl-ACP → 13-methyl-trans-tetra-dec-2-enoyl-ACP + H2O in the cytoplasm. 13-methyl-3-hydroxy-tetra-decanoyl-ACP hydro-lyase (EC 4.2.1.59), no gene assigned.
- 13-methyl-trans-tetra-dec-2-enoyl-ACP + H+ + NADH → 13-methyl-tetra-decanoyl-ACP + NAD+ in the cytoplasm. 13-methyl-trans-tetra-dec-2-enoyl-ACPNAD+ oxidoreductase (A-specific) (EC 1.3.1.9), no gene assigned.
- 13-methyl-tetra-decanoyl-ACP + H+ + Malonyl-[acyl-carrier protein] → 15-methyl-3-oxo-hexa-decanoyl-ACP + acyl carrier protein + CO2 in the cytoplasm. 13-methyl-tetra-decanoyl-ACPmalonyl-[acyl-carrier-protein] C-acyltransferase (decarboxylating) (EC 2.3.1.41), no gene assigned.
- 15-methyl-3-oxo-hexa-decanoyl-ACP + H+ + NADPH ⇌ 15-methyl-3-hydroxy-hexa-decanoyl-ACP + NADP+ in the cytoplasm. 15-methyl-3-oxo-hexa-decanoyl-ACPNADP+ oxidoreductase (EC 1.1.1.100), no gene assigned.
- 15-methyl-3-hydroxy-hexa-decanoyl-ACP → 15-methyl-trans-hexa-dec-2-enoyl-ACP + H2O in the cytoplasm. 15-methyl-3-hydroxy-hexa-decanoyl-ACP hydro-lyase (EC 4.2.1.59), no gene assigned.
- 15-methyl-trans-hexa-dec-2-enoyl-ACP + H+ + NADPH → 15-methyl-hexa-decanoyl-ACP + NADP+ in the cytoplasm. 15mtpalm2eACP[c][e]:nad[c]P+ oxidoreductase (A-specific) (EC 1.3.1.10), no gene assigned.
- 3-methylbutanoyl-ACP,isovaleryl-ACP + H+ + Malonyl-[acyl-carrier protein] → 5-methyl-3-oxo-hexanoyl-ACP + acyl carrier protein + CO2 in the cytoplasm. 3-methylbutanoyl-ACPmalonyl-[acyl-carrier-protein] C-acyltransferase (decarboxylating) (EC 2.3.1.41), no gene assigned.
- 5-methyl-3-oxo-hexanoyl-ACP + H+ + NADPH ⇌ 5-methyl-3-hydroxy-hexanoyl-ACP + NADP+ in the cytoplasm. 5-methyl-3-oxo-hexanoyl-ACPNADP+ oxidoreductase (EC 1.1.1.100), no gene assigned.
- 5-methyl-3-hydroxy-hexanoyl-ACP → 5-methyl-trans-hex-2-enoyl-ACP + H2O in the cytoplasm. 5-methyl-3-hydroxy-hexanoyl-ACP hydro-lyase (EC 4.2.1.59), no gene assigned.
- 5-methyl-trans-hex-2-enoyl-ACP + H+ + NADPH → 5-methyl-hexanoyl-ACP + NADP+ in the cytoplasm. 5mthex2eACP[c][e]:nad[c]P+ oxidoreductase (A-specific) (EC 1.3.1.10), no gene assigned.
- 5-methyl-hexanoyl-ACP + H+ + Malonyl-[acyl-carrier protein] → 7-methyl-3-oxo-octanoyl-ACP + acyl carrier protein + CO2 in the cytoplasm. 5-methyl-hexanoyl-ACPmalonyl-[acyl-carrier-protein] C-acyltransferase (decarboxylating) (EC 2.3.1.41), no gene assigned.
- 7-methyl-3-oxo-octanoyl-ACP + H+ + NADPH ⇌ 7-methyl-3-hydroxy-octanoyl-ACP + NADP+ in the cytoplasm. 7-methyl-3-oxo-octanoyl-ACPNADP+ oxidoreductase (EC 1.1.1.100), no gene assigned.
- 7-methyl-3-hydroxy-octanoyl-ACP → 7-methyl-trans-oct-2-enoyl-ACP + H2O in the cytoplasm. 7-methyl-3-hydroxy-octanoyl-ACP hydro-lyase (EC 4.2.1.59), no gene assigned.
- 7-methyl-trans-oct-2-enoyl-ACP + H+ + NADPH → 7-methyl-octanoyl-ACP + NADP+ in the cytoplasm. 7mtoct2eACP[c][e]:nad[c]P+ oxidoreductase (A-specific) (EC 1.3.1.10), no gene assigned.
- 7-methyl-octanoyl-ACP + H+ + Malonyl-[acyl-carrier protein] → 9-methyl-3-oxo-decanoyl-ACP + acyl carrier protein + CO2 in the cytoplasm. 7-methyl-octanoyl-ACPmalonyl-[acyl-carrier-protein] C-acyltransferase (decarboxylating) (EC 2.3.1.41), no gene assigned.
- 9-methyl-3-oxo-decanoyl-ACP + H+ + NADPH ⇌ 9-methyl-3-hydroxy-decanoyl-ACP + NADP+ in the cytoplasm. 9-methyl-3-oxo-decanoyl-ACPNADP+ oxidoreductase (EC 1.1.1.100), no gene assigned.
- 9-methyl-3-hydroxy-decanoyl-ACP → 9-methyl-trans-dec-2-enoyl-ACP + H2O in the cytoplasm. 9-methyl-3-hydroxy-decanoyl-ACP hydro-lyase (EC 4.2.1.59), no gene assigned.
- 9-methyl-trans-dec-2-enoyl-ACP + H+ + NADH → 9-methyl-decanoyl-ACP + NAD+ in the cytoplasm. 9-methyl-trans-dec-2-enoyl-ACPNAD+ oxidoreductase (A-specific) (EC 1.3.1.9), no gene assigned.
- 9-methyl-decanoyl-ACP + H+ + Malonyl-[acyl-carrier protein] → 11-methyl-3-oxo-dodecanoyl-ACP + acyl carrier protein + CO2 in the cytoplasm. 9-methyl-decanoyl-ACPmalonyl-[acyl-carrier-protein] C-acyltransferase (decarboxylating) (EC 2.3.1.41), no gene assigned.
- 11-methyl-3-oxo-dodecanoyl-ACP + H+ + NADPH ⇌ 11-methyl-3-hydroxy-dodecanoyl-ACP + NADP+ in the cytoplasm. 11-methyl-3-oxo-dodecanoyl-ACPNADP+ oxidoreductase (EC 1.1.1.100), no gene assigned.
- 11-methyl-3-hydroxy-dodecanoyl-ACP → 11-methyl-trans-dodec-2-enoyl-ACP + H2O in the cytoplasm. 11-methyl-3-hydroxy-dodecanoyl-ACP hydro-lyase (EC 4.2.1.59), no gene assigned.
- 11-methyl-trans-dodec-2-enoyl-ACP + H+ + NADH → 11-methyl-dodecanoyl-ACP + NAD+ in the cytoplasm. 11-methyl-trans-dodec-2-enoyl-ACPNAD+ oxidoreductase (A-specific) (EC 1.3.1.9), no gene assigned.
- 2-methylbutanoyl-ACP,2-methylbutyryl-ACP + H+ + Malonyl-[acyl-carrier protein] → 4-methyl-3-oxo-hexanoyl-ACP + acyl carrier protein + CO2 in the cytoplasm. 4-methyl-3-oxo-hexanoyl-ACPmalonyl-[acyl-carrier-protein] C-acyltransferase (decarboxylating) (EC 2.3.1.41), no gene assigned.
- 4-methyl-3-oxo-hexanoyl-ACP + H+ + NADPH ⇌ 4-methyl-3-hydroxy-hexanoyl-ACP + NADP+ in the cytoplasm. 4-methyl-3-oxo-hexanoyl-ACPNADP+ oxidoreductase (EC 1.1.1.100), no gene assigned.
- 4-methyl-3-hydroxy-hexanoyl-ACP → 4-methyl-trans-hex-2-enoyl-ACP + H2O in the cytoplasm. 4-methyl-3-hydroxy-hexanoyl-ACP hydro-lyase (EC 4.2.1.59), no gene assigned.
- 4-methyl-trans-hex-2-enoyl-ACP + H+ + NADPH → 4-methyl-hexanoyl-ACP + NADP+ in the cytoplasm. 4mthex2eACP[c][e]:nad[c]P+ oxidoreductase (A-specific) (EC 1.3.1.10), no gene assigned.
- 4-methyl-hexanoyl-ACP + H+ + Malonyl-[acyl-carrier protein] → 6-methyl-3-oxo-octanoyl-ACP + acyl carrier protein + CO2 in the cytoplasm. 4-methyl-hexanoyl-ACPmalonyl-[acyl-carrier-protein] C-acyltransferase (decarboxylating) (EC 2.3.1.41), no gene assigned.
- 6-methyl-3-oxo-octanoyl-ACP + H+ + NADPH ⇌ 6-methyl-3-hydroxy-octanoyl-ACP + NADP+ in the cytoplasm. 6-methyl-3-oxo-octanoyl-ACPNADP+ oxidoreductase (EC 1.1.1.100), no gene assigned.
- 6-methyl-3-hydroxy-octanoyl-ACP → 6-methyl-trans-oct-2-enoyl-ACP + H2O in the cytoplasm. 6-methyl-3-hydroxy-octanoyl-ACP hydro-lyase (EC 4.2.1.59), no gene assigned.
- 6-methyl-trans-oct-2-enoyl-ACP + H+ + NADH → 6-methyl-octanoyl-ACP + NAD+ in the cytoplasm. 6-methyl-trans-oct-2-enoyl-ACPNAD+ oxidoreductase (A-specific) (EC 1.3.1.9), no gene assigned.
- 6-methyl-octanoyl-ACP + H+ + Malonyl-[acyl-carrier protein] → 8-methyl-3-oxo-decanoyl-ACP + acyl carrier protein + CO2 in the cytoplasm. 6-methyl-octanoyl-ACPmalonyl-[acyl-carrier-protein] C-acyltransferase (decarboxylating) (EC 2.3.1.41), no gene assigned.
- 8-methyl-3-oxo-decanoyl-ACP + H+ + NADPH ⇌ 8-methyl-3-hydroxy-decanoyl-ACP + NADP+ in the cytoplasm. 8-methyl-3-oxo-decanoyl-ACPNADP+ oxidoreductase (EC 1.1.1.100), no gene assigned.
- 8-methyl-3-hydroxy-decanoyl-ACP → 8-methyl-trans-dec-2-enoyl-ACP + H2O in the cytoplasm. 8-methyl-3-hydroxy-decanoyl-ACP hydro-lyase (EC 4.2.1.59), no gene assigned.
- 8-methyl-trans-dec-2-enoyl-ACP + H+ + NADH → 8-methyl-decanoyl-ACP + NAD+ in the cytoplasm. 8-methyl-trans-dec-2-enoyl-ACPNAD+ oxidoreductase (A-specific) (EC 1.3.1.9), no gene assigned.
- 8-methyl-decanoyl-ACP + H+ + Malonyl-[acyl-carrier protein] → 10-methyl-3-oxo-dodecanoyl-ACP + acyl carrier protein + CO2 in the cytoplasm. 8-methyl-decanoyl-ACPmalonyl-[acyl-carrier-protein] C-acyltransferase (decarboxylating) (EC 2.3.1.41), no gene assigned.
- 10-methyl-3-oxo-dodecanoyl-ACP + H+ + NADPH ⇌ 10-methyl-3-hydroxy-dodecanoyl-ACP + NADP+ in the cytoplasm. 10-methyl-3-oxo-dodecanoyl-ACPNADP+ oxidoreductase (EC 1.1.1.100), no gene assigned.